# beta-Alanine metabolism - Terrisporobacter hibernicus
KEGG pathway tem00410
Organism: Terrisporobacter hibernicus (Prokaryotes > Bacteria > Clostridia > Terrisporobacter)
The steps and any description are KEGG's general ones. This genome's genes are matched to them by orthology.
Only part of this genome's gene assignments is listed here.
Class: Metabolism > Metabolism of other amino acids

## Pyrimidine degradation, uracil => beta-alanine, thymine => 3-aminoisobutanoate (module M00046, complete in this genome)
1. Uracil <=> 5,6-Dihydrouracil. 5,6-Dihydrouracil + NAD+ <=> Uracil + NADH + H+ (R00977, EC 1.3.1.1). Catalysed by dihydropyrimidine dehydrogenase (NAD+) subunit PreT: JW646_01990; dihydropyrimidine dehydrogenase (NAD+) subunit PreA: preA (JW646_01985).
2. 5,6-Dihydrouracil <=> 3-Ureidopropionate. 5,6-Dihydrouracil + H2O <=> 3-Ureidopropionate (R02269, EC 3.5.2.2). Catalysed by dihydropyrimidinase: hydA (JW646_02010).
3. 3-Ureidopropionate <=> beta-Alanine. 3-Ureidopropionate + H2O <=> beta-Alanine + CO2 + Ammonia (R00905, EC 3.5.1.6). Catalysed by beta-ureidopropionase / N-carbamoyl-L-amino-acid hydrolase: JW646_02005.
4. New starting compound: Thymine => (R)-5,6-Dihydrothymine. (R)-5,6-Dihydrothymine + NAD+ <=> Thymine + NADH + H+ (R11026, EC 1.3.1.1). Catalysed by dihydropyrimidine dehydrogenase (NAD+) subunit PreT: JW646_01990; dihydropyrimidine dehydrogenase (NAD+) subunit PreA: preA.
5. (R)-5,6-Dihydrothymine => (R)-3-Ureidoisobutyrate. (R)-5,6-Dihydrothymine + H2O <=> (R)-3-Ureidoisobutyrate (R03055, EC 3.5.2.2). Catalysed by dihydropyrimidinase: hydA.
6. (R)-3-Ureidoisobutyrate => (R)-3-Amino-2-methylpropanoate. (R)-3-Ureidoisobutyrate + H2O <=> (R)-3-Amino-2-methylpropanoate + CO2 + Ammonia (R04666, EC 3.5.1.6). Catalysed by beta-ureidopropionase / N-carbamoyl-L-amino-acid hydrolase: JW646_02005.

## Further reactions
* Propanoyl-CoA <=> Propenoyl-CoA. Electron-transferring flavoprotein + Propanoyl-CoA <=> Reduced electron-transferring flavoprotein + Propenoyl-CoA (R04432, EC 1.3.8.1). Catalysed by butyryl-CoA dehydrogenase: JW646_07200.
* beta-Alanine <=> 3-Oxopropanoate. beta-Alanine + 2-Oxoglutarate <=> 3-Oxopropanoate + L-Glutamate (R00908, EC 2.6.1.19). Catalysed by 4-aminobutyrate aminotransferase: JW646_15340.
* beta-Alanine => Pantothenate. ATP + (R)-Pantoate + beta-Alanine <=> AMP + Diphosphate + Pantothenate (R02473, EC 6.3.2.1). Catalysed by pantoate--beta-alanine ligase: panC (JW646_00240).

## Modules complete in this genome
* Pyrimidine degradation, uracil => beta-alanine, thymine => 3-aminoisobutanoate (M00046)
